Organism: Acinetobacter stercoris. Proteins placed by automatic annotation (unreviewed entries).

Sub-pathway: AMP from IMP
Step 1 of 2: adenylosuccinate synthase (EC 6.3.4.4). Genes: purA (KPC_3615, A0A2U3N420)
  IMP + L-aspartate + GTP = N(6)-(1,2-dicarboxyethyl)-AMP + GDP + phosphate + 2 H(+) [RHEA:15753]
Step 2 of 2: adenylosuccinate lyase (EC 4.3.2.2). Genes: purB (KPC_1095, A0A2U3MWV5)
  N(6)-(1,2-dicarboxyethyl)-AMP = fumarate + AMP [RHEA:16853]
  (2S)-2-[5-amino-1-(5-phospho-beta-D-ribosyl)imidazole-4-carboxamido]succinate = 5-amino-1-(5-phospho-beta-D-ribosyl)imidazole-4-carboxamide + fumarate [RHEA:23920]

Pathway: AMP biosynthesis via de novo pathway (purine metabolism) in Acinetobacter stercoris.
